# RNA biosynthesis > transcriptional regulation > C2C2 transcription factor superfamily > GATA trancription factor families

Organism: Oryza sativa Kitaake
Source: MapMan bin assignment (PLAZA 5.0)

RNA biosynthesis > transcriptional regulation > C2C2 transcription factor superfamily > GATA trancription factor families > transcription factor (A/B-GATA) (22):
OsKitaake10g188100 OsKitaake11g059400 OsKitaake01g493700 OsKitaake05g266900 OsKitaake01g269700 OsKitaake03g026000 OsKitaake04g210400 OsKitaake03g401700 OsKitaake01g159900 OsKitaake06g192400 OsKitaake05g230100 OsKitaake02g267100 OsKitaake12g050000 OsKitaake01g322400 OsKitaake05g275500 OsKitaake03g036700 OsKitaake02g374800 OsKitaake05g042500 OsKitaake02g092700 OsKitaake10g120700 OsKitaake07g088900 OsKitaake12g218300

RNA biosynthesis > transcriptional regulation > C2C2 transcription factor superfamily > GATA trancription factor families > transcription factor (C-GATA) (4):
- OsKitaake03g293400
- OsKitaake06g268600
- OsKitaake03g328800
- OsKitaake02g038900

RNA biosynthesis > transcriptional regulation > C2C2 transcription factor superfamily > GATA trancription factor families > transcription factor (D-GATA) (1):
- OsKitaake04g213300

Identifier: 15.5.1.3
Parent bin: RNA biosynthesis > transcriptional regulation > C2C2 transcription factor superfamily
Child terms with annotated genes: RNA biosynthesis > transcriptional regulation > C2C2 transcription factor superfamily > GATA trancription factor families > transcription factor (A/B-GATA) (22); RNA biosynthesis > transcriptional regulation > C2C2 transcription factor superfamily > GATA trancription factor families > transcription factor (C-GATA) (4); RNA biosynthesis > transcriptional regulation > C2C2 transcription factor superfamily > GATA trancription factor families > transcription factor (D-GATA) (1)
